A KEGG organism pathway
Organism: Desulfurobacterium thermolithotrophum (Prokaryotes > Bacteria > Aquificota > Desulfurobacterium)
Genes are placed on KEGG's reference pathway by orthology. The organism may not use every step.
Only part of this genome's gene assignments is listed here.

## Reactions
  Phenol => 4-Hydroxybenzoate. 4-Hydroxybenzoate <=> Phenol + CO2 (R01238, EC 4.1.1.61). Catalysed by flavin prenyltransferase: Dester_0317.

The pathway described above: Aminobenzoate degradation - Desulfurobacterium thermolithotrophum
KEGG pathway dte00627
Class: Metabolism > Xenobiotics biodegradation and metabolism
